Organism: Capsicum annuum
Source: MapMan bin assignment (PLAZA 5.0)

Genes assigned to this bin (1):
- CAN.G21.33

MapMan bin: Protein biosynthesis > translation initiation > Pre-Initiation Complex (PIC) module > eIF3 mRNA-to-PIC binding complex > component eIF3l
Identifier: 17.4.1.3.12
Parent bin: Protein biosynthesis > translation initiation > Pre-Initiation Complex (PIC) module > eIF3 mRNA-to-PIC binding complex
